Glycerophospholipid metabolism - Aminipila luticellarii
KEGG pathway amij00564
Organism: Aminipila luticellarii (Prokaryotes > Bacteria > Clostridia > Aminipila)
Genes are placed on KEGG's reference pathway by orthology. The organism may not use every step.
Class: Metabolism > Lipid metabolism

Reactions
* Phosphatidate => CDP-diacylglycerol. CTP + Phosphatidate <=> Diphosphate + CDP-diacylglycerol (R01799, EC 2.7.7.41). Catalysed by phosphatidate cytidylyltransferase: EQM06_07735.
* 1,2-Diacyl-sn-glycerol => Phosphatidate. ATP + 1,2-Diacyl-sn-glycerol <=> ADP + Phosphatidate (R02240, EC 2.7.1.107). Catalysed by diacylglycerol kinase (ATP): EQM06_03700.
* sn-Glycerol 3-phosphate <=> Glycerone phosphate. sn-Glycerol 3-phosphate + NAD+ <=> Glycerone phosphate + NADH + H+ (R00842, EC 1.1.1.94). Catalysed by glycerol-3-phosphate dehydrogenase (NAD(P)+): EQM06_03805.
* 1-Acyl-sn-glycerol 3-phosphate => Phosphatidate. Phosphatidate + CoA <=> 1-Acyl-sn-glycerol 3-phosphate + Acyl-CoA (R02241, EC 2.3.1.51). Catalysed by 1-acyl-sn-glycerol-3-phosphate acyltransferase: EQM06_00060, EQM06_01945.
* sn-Glycerol 3-phosphate <=> Glycerone phosphate. sn-Glycerol 3-phosphate + NADP+ <=> Glycerone phosphate + NADPH + H+ (R00844, EC 1.1.1.94). Catalysed by glycerol-3-phosphate dehydrogenase (NAD(P)+): EQM06_03805.
* sn-Glycerol 3-phosphate => 1-Acyl-sn-glycerol 3-phosphate. Acyl phosphate + sn-Glycerol 3-phosphate <=> 1-Acyl-sn-glycerol 3-phosphate + Orthophosphate (R12241, EC 2.3.1.275). Catalysed by acyl phosphate:glycerol-3-phosphate acyltransferase: plsY (EQM06_03800).
* Ethanolamine <=> Acetaldehyde. Ethanolamine <=> Acetaldehyde + Ammonia (R00749, EC 4.3.1.7). Catalysed by ethanolamine ammonia-lyase large subunit: EQM06_11400; ethanolamine ammonia-lyase small subunit: EQM06_11395; ethanolamine utilization protein EutA: eutA (EQM06_11405).
* CDP-diacylglycerol => Phosphatidylglycerophosphate. CDP-diacylglycerol + sn-Glycerol 3-phosphate <=> CMP + Phosphatidylglycerophosphate (R01801, EC 2.7.8.5). Catalysed by CDP-diacylglycerol---glycerol-3-phosphate 3-phosphatidyltransferase: pgsA (EQM06_05990).
* Phosphatidylglycerol => Cardiolipin. 2 Phosphatidylglycerol <=> Cardiolipin + Glycerol (R07390, EC 2.7.8.-). Catalysed by cardiolipin synthase A/B: cls (EQM06_03975).
